UDP-alpha-D-xylose biosynthesis in Methylomonas lenta

Class: Nucleotide-sugar biosynthesis. Proteins placed by automatic annotation (unreviewed entries).

Other members. Genes: A1359_19635 (A0A177NUL2)
